Organism: Acinetobacter dispersus. Proteins placed by automatic annotation (unreviewed entries).

Sub-pathway: xanthine from guanine
Step 1 of 1: guanine deaminase (EC 3.5.4.3). Genes: F904_01230 (N9MWN3)
  guanine + H2O + H(+) = xanthine + NH4(+) [RHEA:14665]

Pathway: guanine degradation (purine metabolism) in Acinetobacter dispersus.
